Organism: Taeniopygia guttata. Proteins placed by automatic annotation (unreviewed entries).

Member: carnitine O-palmitoyltransferase (EC 2.3.1.21). Genes: CPT1A (H0ZID5), CPT1B (A0A674HIK8)
  (R)-carnitine + hexadecanoyl-CoA = O-hexadecanoyl-(R)-carnitine + CoA [RHEA:12661]
Member: carnitine O-palmitoyltransferase (EC 2.3.1.21); carnitine O-octanoyltransferase (EC 2.3.1.137). Genes: CPT2 (A0A674G9L7)
  (R)-carnitine + hexadecanoyl-CoA = O-hexadecanoyl-(R)-carnitine + CoA [RHEA:12661]
  octanoyl-CoA + (R)-carnitine = O-octanoyl-(R)-carnitine + CoA [RHEA:17177]
  4,8-dimethylnonanoyl-CoA + (R)-carnitine = O-4,8-dimethylnonanoyl-(R)-carnitine + CoA [RHEA:44860]
  decanoyl-CoA + (R)-carnitine = O-decanoyl-(R)-carnitine + CoA [RHEA:44828]
  (R)-carnitine + octadecanoyl-CoA = O-octadecanoyl-(R)-carnitine + CoA [RHEA:44840]
  eicosanoyl-CoA + (R)-carnitine = O-eicosanoyl-(R)-carnitine + CoA [RHEA:44844]
  (R)-carnitine + (9Z)-octadecenoyl-CoA = O-(9Z)-octadecenoyl-(R)-carnitine + CoA [RHEA:44856]
  tetradecanoyl-CoA + (R)-carnitine = O-tetradecanoyl-(R)-carnitine + CoA [RHEA:44832]
  (5Z)-tetradecenoyl-CoA + (R)-carnitine = O-(5Z)-tetradecenoyl-(R)-carnitine + CoA [RHEA:44852]
  (9Z)-tetradecenoyl-CoA + (R)-carnitine = O-(9Z)-tetradecenoyl-(R)-carnitine + CoA [RHEA:44848]
  dodecanoyl-CoA + (R)-carnitine = O-dodecanoyl-R-carnitine + CoA [RHEA:40279]
Member: carnitine O-palmitoyltransferase (EC 2.3.1.21); carnitine O-octanoyltransferase (EC 2.3.1.137). Genes: CPT2 (A0A674HHR1)
  (R)-carnitine + hexadecanoyl-CoA = O-hexadecanoyl-(R)-carnitine + CoA [RHEA:12661]
  octanoyl-CoA + (R)-carnitine = O-octanoyl-(R)-carnitine + CoA [RHEA:17177]
  4,8-dimethylnonanoyl-CoA + (R)-carnitine = O-4,8-dimethylnonanoyl-(R)-carnitine + CoA [RHEA:44860]
  (5Z)-tetradecenoyl-CoA + (R)-carnitine = O-(5Z)-tetradecenoyl-(R)-carnitine + CoA [RHEA:44852]
  eicosanoyl-CoA + (R)-carnitine = O-eicosanoyl-(R)-carnitine + CoA [RHEA:44844]
  (9Z)-tetradecenoyl-CoA + (R)-carnitine = O-(9Z)-tetradecenoyl-(R)-carnitine + CoA [RHEA:44848]
  tetradecanoyl-CoA + (R)-carnitine = O-tetradecanoyl-(R)-carnitine + CoA [RHEA:44832]
  dodecanoyl-CoA + (R)-carnitine = O-dodecanoyl-R-carnitine + CoA [RHEA:40279]
  decanoyl-CoA + (R)-carnitine = O-decanoyl-(R)-carnitine + CoA [RHEA:44828]
  (R)-carnitine + octadecanoyl-CoA = O-octadecanoyl-(R)-carnitine + CoA [RHEA:44840]
  (R)-carnitine + (9Z)-octadecenoyl-CoA = O-(9Z)-octadecenoyl-(R)-carnitine + CoA [RHEA:44856]
Member: carnitine O-palmitoyltransferase (EC 2.3.1.21); carnitine O-octanoyltransferase (EC 2.3.1.137). Genes: CPT2 (H0ZFU4)
  (R)-carnitine + hexadecanoyl-CoA = O-hexadecanoyl-(R)-carnitine + CoA [RHEA:12661]
  octanoyl-CoA + (R)-carnitine = O-octanoyl-(R)-carnitine + CoA [RHEA:17177]
  4,8-dimethylnonanoyl-CoA + (R)-carnitine = O-4,8-dimethylnonanoyl-(R)-carnitine + CoA [RHEA:44860]
  (5Z)-tetradecenoyl-CoA + (R)-carnitine = O-(5Z)-tetradecenoyl-(R)-carnitine + CoA [RHEA:44852]
  (9Z)-tetradecenoyl-CoA + (R)-carnitine = O-(9Z)-tetradecenoyl-(R)-carnitine + CoA [RHEA:44848]
  (R)-carnitine + (9Z)-octadecenoyl-CoA = O-(9Z)-octadecenoyl-(R)-carnitine + CoA [RHEA:44856]
  eicosanoyl-CoA + (R)-carnitine = O-eicosanoyl-(R)-carnitine + CoA [RHEA:44844]
  dodecanoyl-CoA + (R)-carnitine = O-dodecanoyl-R-carnitine + CoA [RHEA:40279]
  tetradecanoyl-CoA + (R)-carnitine = O-tetradecanoyl-(R)-carnitine + CoA [RHEA:44832]
  decanoyl-CoA + (R)-carnitine = O-decanoyl-(R)-carnitine + CoA [RHEA:44828]
  (R)-carnitine + octadecanoyl-CoA = O-octadecanoyl-(R)-carnitine + CoA [RHEA:44840]
Member: carnitine O-palmitoyltransferase (EC 2.3.1.21). Genes: CPT1B (A0A674HAM9)
  (R)-carnitine + hexadecanoyl-CoA = O-hexadecanoyl-(R)-carnitine + CoA [RHEA:12661]
  4,8-dimethylnonanoyl-CoA + (R)-carnitine = O-4,8-dimethylnonanoyl-(R)-carnitine + CoA [RHEA:44860]
Member: enoyl-CoA hydratase (EC 4.2.1.17); long-chain-3-hydroxyacyl-CoA dehydrogenase (EC 1.1.1.211). Genes: HADHA (A0A674GXN9)
  a (3S)-3-hydroxyacyl-CoA = a (2E)-enoyl-CoA + H2O [RHEA:16105]
  a 4-saturated-(3S)-3-hydroxyacyl-CoA = a (3E)-enoyl-CoA + H2O [RHEA:20724]
  (3S)-hydroxyhexadecanoyl-CoA + NAD(+) = 3-oxohexadecanoyl-CoA + NADH + H(+) [RHEA:31159]
  (3S)-hydroxydecanoyl-CoA + NAD(+) = 3-oxodecanoyl-CoA + NADH + H(+) [RHEA:31187]
  (3S)-hydroxyhexadecanoyl-CoA = (2E)-hexadecenoyl-CoA + H2O [RHEA:31163]
  (3S)-hydroxyoctanoyl-CoA + NAD(+) = 3-oxooctanoyl-CoA + NADH + H(+) [RHEA:31195]
  (3S)-3-hydroxydodecanoyl-CoA = (2E)-dodecenoyl-CoA + H2O [RHEA:31075]
  (3S)-hydroxyoctanoyl-CoA = (2E)-octenoyl-CoA + H2O [RHEA:31199]
  (3S)-3-hydroxydodecanoyl-CoA + NAD(+) = 3-oxododecanoyl-CoA + NADH + H(+) [RHEA:31179]
  (3S)-hydroxytetradecanoyl-CoA + NAD(+) = 3-oxotetradecanoyl-CoA + NADH + H(+) [RHEA:31167]
  1'-[1,2-di-(9Z,12Z-octadecadienoyl)-sn-glycero-3-phospho]-3'-[1-(9Z,12Z-octadecadienoyl)-sn-glycero-3-phospho]-glycerol + (9Z)-octadecenoyl-CoA = 1'-[1,2-di-(9Z,12Z-octadecadienoyl)-sn-glycero-3-phospho]-3'-[1-(9Z,12Z-octadecadienoyl)-2-(9Z-octadecenoyl)-sn-glycero-3-phospho]-glycerol + CoA [RHEA:43676]
  a long-chain (3S)-3-hydroxy fatty acyl-CoA + NAD(+) = a long-chain 3-oxo-fatty acyl-CoA + NADH + H(+) [RHEA:52656]
  1'-[1,2-di-(9Z,12Z-octadecadienoyl)-sn-glycero-3-phospho]-3'-[1-(9Z,12Z-octadecadienoyl)-sn-glycero-3-phospho]-glycerol + (9Z,12Z)-octadecadienoyl-CoA = 1',3'-bis-[1,2-di-(9Z,12Z-octadecadienoyl)-sn-glycero-3-phospho]-glycerol + CoA [RHEA:43672]
  1'-[1,2-di-(9Z,12Z-octadecadienoyl)-sn-glycero-3-phospho]-3'-[1-(9Z,12Z-octadecadienoyl)-sn-glycero-3-phospho]-glycerol + hexadecanoyl-CoA = 1'-[1,2-di-(9Z,12Z-octadecadienoyl)-sn-glycero-3-phospho]-3'-[1-(9Z,12Z-octadecadienoyl)-2-hexadecanoyl-sn-glycero-3-phospho]-glycerol + CoA [RHEA:43680]
Member: enoyl-CoA hydratase (EC 4.2.1.17); long-chain-3-hydroxyacyl-CoA dehydrogenase (EC 1.1.1.211). Genes: HADHA (A0A674GWL9)
  a (3S)-3-hydroxyacyl-CoA = a (2E)-enoyl-CoA + H2O [RHEA:16105]
  a 4-saturated-(3S)-3-hydroxyacyl-CoA = a (3E)-enoyl-CoA + H2O [RHEA:20724]
  (3S)-hydroxyhexadecanoyl-CoA + NAD(+) = 3-oxohexadecanoyl-CoA + NADH + H(+) [RHEA:31159]
  (3S)-hydroxydecanoyl-CoA + NAD(+) = 3-oxodecanoyl-CoA + NADH + H(+) [RHEA:31187]
  (3S)-hydroxyoctanoyl-CoA + NAD(+) = 3-oxooctanoyl-CoA + NADH + H(+) [RHEA:31195]
  (3S)-hydroxyhexadecanoyl-CoA = (2E)-hexadecenoyl-CoA + H2O [RHEA:31163]
  (3S)-hydroxytetradecanoyl-CoA + NAD(+) = 3-oxotetradecanoyl-CoA + NADH + H(+) [RHEA:31167]
  (3S)-3-hydroxydodecanoyl-CoA = (2E)-dodecenoyl-CoA + H2O [RHEA:31075]
  (3S)-3-hydroxydodecanoyl-CoA + NAD(+) = 3-oxododecanoyl-CoA + NADH + H(+) [RHEA:31179]
  (3S)-hydroxyoctanoyl-CoA = (2E)-octenoyl-CoA + H2O [RHEA:31199]
  1'-[1,2-di-(9Z,12Z-octadecadienoyl)-sn-glycero-3-phospho]-3'-[1-(9Z,12Z-octadecadienoyl)-sn-glycero-3-phospho]-glycerol + (9Z,12Z)-octadecadienoyl-CoA = 1',3'-bis-[1,2-di-(9Z,12Z-octadecadienoyl)-sn-glycero-3-phospho]-glycerol + CoA [RHEA:43672]
  1'-[1,2-di-(9Z,12Z-octadecadienoyl)-sn-glycero-3-phospho]-3'-[1-(9Z,12Z-octadecadienoyl)-sn-glycero-3-phospho]-glycerol + hexadecanoyl-CoA = 1'-[1,2-di-(9Z,12Z-octadecadienoyl)-sn-glycero-3-phospho]-3'-[1-(9Z,12Z-octadecadienoyl)-2-hexadecanoyl-sn-glycero-3-phospho]-glycerol + CoA [RHEA:43680]
  a long-chain (3S)-3-hydroxy fatty acyl-CoA + NAD(+) = a long-chain 3-oxo-fatty acyl-CoA + NADH + H(+) [RHEA:52656]
  1'-[1,2-di-(9Z,12Z-octadecadienoyl)-sn-glycero-3-phospho]-3'-[1-(9Z,12Z-octadecadienoyl)-sn-glycero-3-phospho]-glycerol + (9Z)-octadecenoyl-CoA = 1'-[1,2-di-(9Z,12Z-octadecadienoyl)-sn-glycero-3-phospho]-3'-[1-(9Z,12Z-octadecadienoyl)-2-(9Z-octadecenoyl)-sn-glycero-3-phospho]-glycerol + CoA [RHEA:43676]
Member: enoyl-CoA hydratase (EC 4.2.1.17); long-chain-3-hydroxyacyl-CoA dehydrogenase (EC 1.1.1.211). Genes: ENSTGUG00000014477.2 (H0ZW88)
  a (3S)-3-hydroxyacyl-CoA = a (2E)-enoyl-CoA + H2O [RHEA:16105]
  a 4-saturated-(3S)-3-hydroxyacyl-CoA = a (3E)-enoyl-CoA + H2O [RHEA:20724]
  (3S)-hydroxyhexadecanoyl-CoA + NAD(+) = 3-oxohexadecanoyl-CoA + NADH + H(+) [RHEA:31159]
  (3S)-hydroxydecanoyl-CoA + NAD(+) = 3-oxodecanoyl-CoA + NADH + H(+) [RHEA:31187]
  (3S)-hydroxyoctanoyl-CoA + NAD(+) = 3-oxooctanoyl-CoA + NADH + H(+) [RHEA:31195]
  (3S)-hydroxyhexadecanoyl-CoA = (2E)-hexadecenoyl-CoA + H2O [RHEA:31163]
  (3S)-hydroxytetradecanoyl-CoA + NAD(+) = 3-oxotetradecanoyl-CoA + NADH + H(+) [RHEA:31167]
  (3S)-3-hydroxydodecanoyl-CoA + NAD(+) = 3-oxododecanoyl-CoA + NADH + H(+) [RHEA:31179]
  (3S)-3-hydroxydodecanoyl-CoA = (2E)-dodecenoyl-CoA + H2O [RHEA:31075]
  (3S)-hydroxyoctanoyl-CoA = (2E)-octenoyl-CoA + H2O [RHEA:31199]
  a long-chain (3S)-3-hydroxy fatty acyl-CoA + NAD(+) = a long-chain 3-oxo-fatty acyl-CoA + NADH + H(+) [RHEA:52656]
  1'-[1,2-di-(9Z,12Z-octadecadienoyl)-sn-glycero-3-phospho]-3'-[1-(9Z,12Z-octadecadienoyl)-sn-glycero-3-phospho]-glycerol + (9Z,12Z)-octadecadienoyl-CoA = 1',3'-bis-[1,2-di-(9Z,12Z-octadecadienoyl)-sn-glycero-3-phospho]-glycerol + CoA [RHEA:43672]
  1'-[1,2-di-(9Z,12Z-octadecadienoyl)-sn-glycero-3-phospho]-3'-[1-(9Z,12Z-octadecadienoyl)-sn-glycero-3-phospho]-glycerol + (9Z)-octadecenoyl-CoA = 1'-[1,2-di-(9Z,12Z-octadecadienoyl)-sn-glycero-3-phospho]-3'-[1-(9Z,12Z-octadecadienoyl)-2-(9Z-octadecenoyl)-sn-glycero-3-phospho]-glycerol + CoA [RHEA:43676]
  1'-[1,2-di-(9Z,12Z-octadecadienoyl)-sn-glycero-3-phospho]-3'-[1-(9Z,12Z-octadecadienoyl)-sn-glycero-3-phospho]-glycerol + hexadecanoyl-CoA = 1'-[1,2-di-(9Z,12Z-octadecadienoyl)-sn-glycero-3-phospho]-3'-[1-(9Z,12Z-octadecadienoyl)-2-hexadecanoyl-sn-glycero-3-phospho]-glycerol + CoA [RHEA:43680]
Member: carnitine O-octanoyltransferase (EC 2.3.1.137). Genes: CROT (H0YT08)
  octanoyl-CoA + (R)-carnitine = O-octanoyl-(R)-carnitine + CoA [RHEA:17177]
  4,8-dimethylnonanoyl-CoA + (R)-carnitine = O-4,8-dimethylnonanoyl-(R)-carnitine + CoA [RHEA:44860]
Member: 3-hydroxyacyl-CoA dehydrogenase (EC 1.1.1.35); enoyl-CoA hydratase (EC 4.2.1.17); Delta(3)-Delta(2)-enoyl-CoA isomerase (EC 5.3.3.8). Genes: EHHADH (H0Z9D3)
  a (3S)-3-hydroxyacyl-CoA + NAD(+) = a 3-oxoacyl-CoA + NADH + H(+) [RHEA:22432]
  a 4-saturated-(3S)-3-hydroxyacyl-CoA = a (3E)-enoyl-CoA + H2O [RHEA:20724]
  a (3E)-enoyl-CoA = a 4-saturated (2E)-enoyl-CoA [RHEA:45228]
  a (3Z)-enoyl-CoA = a 4-saturated (2E)-enoyl-CoA [RHEA:45900]
  (3S)-hydroxyhexadecanoyl-CoA + NAD(+) = 3-oxohexadecanoyl-CoA + NADH + H(+) [RHEA:31159]
  (3S)-hydroxyhexanoyl-CoA = (2E)-hexenoyl-CoA + H2O [RHEA:30547]
  (3S)-hydroxydecanoyl-CoA = (2E)-decenoyl-CoA + H2O [RHEA:31191]
  (3S)-hydroxydecanoyl-CoA + NAD(+) = 3-oxodecanoyl-CoA + NADH + H(+) [RHEA:31187]
  (3E)-decenoyl-CoA = (2E)-decenoyl-CoA [RHEA:45752]
  (3E)-hexenoyl-CoA = (2E)-hexenoyl-CoA [RHEA:45736]
  (3S)-hydroxyhexadecanoyl-CoA = (2E)-hexadecenoyl-CoA + H2O [RHEA:31163]
  (3Z)-hexenoyl-CoA = (2E)-hexenoyl-CoA [RHEA:45748]
  (3E,5Z)-tetradecadienoyl-CoA = (2E,5Z)-tetradecadienoyl-CoA [RHEA:47464]
  (3E,5Z)-octadienoyl-CoA = (2E,5Z)-octadienoyl-CoA [RHEA:49932]
  (2E)-hexadecenedioyl-CoA + H2O = (3S)-hydroxyhexadecanedioyl-CoA [RHEA:40259]
  (3S)-hydroxyhexadecanedioyl-CoA + NAD(+) = 3-oxohexadecanedioyl-CoA + NADH + H(+) [RHEA:40267]
  (2S,3S)-3-hydroxy-2-methylbutanoyl-CoA = (2E)-2-methylbut-2-enoyl-CoA + H2O [RHEA:31119]
Member. Genes: ENSTGUG00000027973.1 (A0A674GZY5)
  (3E,5Z,8Z,11Z,14Z)-eicosapentaenoyl-CoA = (2E,4E,8Z,11Z,14Z)-eicosapentaenoyl-CoA [RHEA:45224]
  (3E,5Z)-octadienoyl-CoA = (2E,4E)-octadienoyl-CoA [RHEA:45244]
Member. Genes: ENSTGUG00000028622.1 (A0A674GWH7)
  (3E,5Z)-octadienoyl-CoA = (2E,4E)-octadienoyl-CoA [RHEA:45244]
  (3E,5Z,8Z,11Z,14Z)-eicosapentaenoyl-CoA = (2E,4E,8Z,11Z,14Z)-eicosapentaenoyl-CoA [RHEA:45224]
Other members. Genes: HSD17B4 (H0YSD6), ENSTGUG00000027973.1 (A0A674H5F4), ENSTGUG00000028622.1 (A0A674HNQ7)

Pathway: fatty acid beta-oxidation (lipid metabolism) in Taeniopygia guttata.
